# Cysteine and methionine metabolism - Nocardioides euryhalodurans
KEGG pathway noy00270
Organism: Nocardioides euryhalodurans (Prokaryotes > Bacteria > Actinomycetota > Nocardioides)
The steps and any description are KEGG's general ones. This genome's genes are matched to them by orthology.
Class: Metabolism > Amino acid metabolism

Methionine degradation (module M00035, complete in this genome)
1) L-Methionine => S-Adenosyl-L-methionine. Orthophosphate + Diphosphate + S-Adenosyl-L-methionine <=> ATP + L-Methionine + H2O (R00177, EC 2.5.1.6). Catalysed by S-adenosylmethionine synthetase: EXE57_02925.
2) S-Adenosyl-L-methionine => S-Adenosyl-L-homocysteine. S-Adenosyl-L-methionine + DNA cytosine <=> S-Adenosyl-L-homocysteine + 5-Methylcytosine in DNA (R04858, EC 2.1.1.37). Catalysed by DNA (cytosine-5)-methyltransferase 1: EXE57_16815.
3) S-Adenosyl-L-homocysteine => L-Homocysteine. S-Adenosyl-L-homocysteine + H2O <=> Adenosine + L-Homocysteine (R00192, EC 3.13.2.1). Catalysed by adenosylhomocysteinase: EXE57_06500.
4) L-Serine + L-Homocysteine => L-Cystathionine. L-Serine + L-Homocysteine <=> L-Cystathionine + H2O (R01290, EC 4.2.1.22). Catalysed by cystathionine beta-synthase: EXE57_07615.

Methionine biosynthesis, aspartate => homoserine => methionine (module M00017, partly present)
1) L-Aspartate => 4-Phospho-L-aspartate. ATP + L-Aspartate <=> ADP + 4-Phospho-L-aspartate (R00480, EC 2.7.2.4). Catalysed by aspartate kinase: EXE57_10460.
2) 4-Phospho-L-aspartate => L-Aspartate 4-semialdehyde. L-Aspartate 4-semialdehyde + Orthophosphate + NADP+ <=> 4-Phospho-L-aspartate + NADPH + H+ (R02291, EC 1.2.1.11). Catalysed by aspartate-semialdehyde dehydrogenase: EXE57_10455.
3) L-Aspartate 4-semialdehyde <=> L-Homoserine. L-Homoserine + NAD+ <=> L-Aspartate 4-semialdehyde + NADH + H+ (R01773, EC 1.1.1.3). Catalysed by homoserine dehydrogenase: EXE57_05235. Alternatively: L-Homoserine + NADP+ <=> L-Aspartate 4-semialdehyde + NADPH + H+ (R01775, EC 1.1.1.3). Catalysed by homoserine dehydrogenase: EXE57_05235.
4) L-Homoserine <=> O-Succinyl-L-homoserine. Reaction R01777. No gene is listed for this step.
5) O-Succinyl-L-homoserine => L-Cystathionine. O-Succinyl-L-homoserine + L-Cysteine <=> L-Cystathionine + Succinate (R03260, EC 2.5.1.48). Catalysed by cystathionine gamma-synthase: EXE57_16000, EXE57_18440.
6) From the product of step 3: L-Homoserine => O-Phospho-L-homoserine. ATP + L-Homoserine <=> ADP + O-Phospho-L-homoserine (R01771, EC 2.7.1.39). Catalysed by homoserine kinase: EXE57_05225.
7) O-Phospho-L-homoserine => L-Cystathionine. Reaction R13363. No gene is listed for this step.
8) L-Cystathionine => L-Homocysteine. L-Cystathionine + H2O <=> L-Homocysteine + Ammonia + Pyruvate (R01286, EC 4.4.1.13). Catalysed by cysteine-S-conjugate beta-lyase: EXE57_12660.
9) L-Homocysteine => L-Methionine. 5-Methyltetrahydrofolate + L-Homocysteine <=> Tetrahydrofolate + L-Methionine (R00946, EC 2.1.1.13). Catalysed by 5-methyltetrahydrofolate--homocysteine methyltransferase: metH (EXE57_01810).

Further reactions
- 5'-Methylthioadenosine => S-Methyl-5-thio-D-ribose 1-phosphate. 5'-Methylthioadenosine + Orthophosphate <=> Adenine + S-Methyl-5-thio-D-ribose 1-phosphate (R01402, EC 2.4.2.28). Catalysed by 5'-methylthioadenosine phosphorylase: EXE57_03490; purine-nucleoside/S-methyl-5'-thioadenosine phosphorylase / adenosine deaminase: pgeF (EXE57_00150).
- L-Methionine => Methanethiol. L-Methionine + H2O <=> Methanethiol + Ammonia + 2-Oxobutanoate (R00654, EC 4.4.1.11). Catalysed by methionine-gamma-lyase: EXE57_18965.
- L-Homocysteine => L-Methionine. S-Methyl-L-methionine + L-Homocysteine <=> 2 L-Methionine (R11063, EC 2.1.1.10). Catalysed by homocysteine S-methyltransferase: mmuM (EXE57_06510).
- O-Acetyl-L-homoserine => L-Homocysteine. O-Acetyl-L-homoserine + Thiosulfate + Thioredoxin + H+ <=> L-Homocysteine + Sulfite + Thioredoxin disulfide + Acetate (R02026). Catalysed by cystathionine gamma-synthase: EXE57_16000, EXE57_18440.
- O-Acetyl-L-homoserine => L-Cystathionine. O-Acetyl-L-homoserine + L-Cysteine <=> L-Cystathionine + Acetate (R03217, EC 2.5.1.48). Catalysed by cystathionine gamma-synthase: EXE57_16000, EXE57_18440.
- O-Succinyl-L-homoserine => 2-Oxobutanoate. O-Succinyl-L-homoserine + H2O <=> 2-Oxobutanoate + Succinate + Ammonia (R00999, EC 2.5.1.48). Catalysed by cystathionine gamma-synthase: EXE57_16000, EXE57_18440.
- 2-Oxobutanoate <=> (S)-2-Aminobutanoate. (S)-2-Aminobutanoate + 2-Oxoglutarate <=> 2-Oxobutanoate + L-Glutamate (R10991, EC 2.6.1.42). Catalysed by branched-chain amino acid aminotransferase: EXE57_03025, EXE57_03305, EXE57_18265.
- O-Succinyl-L-homoserine => L-Homocysteine. O-Succinyl-L-homoserine + Hydrogen sulfide <=> L-Homocysteine + Succinate (R01288, EC 2.5.1.48). Catalysed by cystathionine gamma-synthase: EXE57_16000, EXE57_18440.
- L-Cysteine <=> Pyruvate. L-Cysteine + H2O <=> Hydrogen sulfide + Pyruvate + Ammonia (R00782, EC 4.4.1.13). Catalysed by cysteine-S-conjugate beta-lyase: EXE57_12660.
- Mercaptopyruvate => Pyruvate. Mercaptopyruvate + Thioredoxin <=> Hydrogen sulfide + Pyruvate + Thioredoxin disulfide (R03105, EC 2.8.1.2). Catalysed by thiosulfate/3-mercaptopyruvate sulfurtransferase: EXE57_00625, EXE57_14725.
- L-Cystine => Thiocysteine. L-Cystine + H2O <=> Pyruvate + Ammonia + Thiocysteine (R02408, EC 4.4.1.13). Catalysed by cysteine-S-conjugate beta-lyase: EXE57_12660.
- O-Phospho-L-serine <=> 3-Phosphonooxypyruvate. O-Phospho-L-serine + 2-Oxoglutarate <=> 3-Phosphonooxypyruvate + L-Glutamate (R04173, EC 2.6.1.52). Catalysed by phosphoserine aminotransferase: EXE57_08970.
- 3-Phosphonooxypyruvate <=> 3-Phospho-D-glycerate. 3-Phospho-D-glycerate + NAD+ <=> 3-Phosphonooxypyruvate + NADH + H+ (R01513, EC 1.1.1.95). Catalysed by D-3-phosphoglycerate dehydrogenase / 2-oxoglutarate reductase: EXE57_18210.
- 1-Aminocyclopropane-1-carboxylate => 2-Oxobutanoate. 1-Aminocyclopropane-1-carboxylate + H2O <=> 2-Oxobutanoate + Ammonia (R00997, EC 3.5.99.7). Catalysed by 1-aminocyclopropane-1-carboxylate deaminase: EXE57_13355.
- (2R)-3-Sulfolactate <=> 3-Sulfopyruvate. (2R)-3-Sulfolactate + NAD+ <=> 3-Sulfopyruvate + NADH + H+ (R07136, EC 1.1.1.37). Catalysed by malate dehydrogenase: EXE57_07280.

Modules complete in this genome
- Methionine degradation (M00035)
